EMBL GEMs Dehalobacter restrictus DSM 9455 PER K23 DSM 9455: Purine and Pyrimidine Biosynthesis
Organism: Dehalobacter restrictus DSM 9455 PER K23 DSM 9455
24 reactions and 21 genes.
The model file names no subsystems; reactions are grouped by the subsystem or pathway that their identifiers have in BiGG, VMH, KEGG or MetaCyc, so a group may be only a fragment of its pathway.

reaction | equation | compartment | EC | gene rule | PMID
ADSS: Adenylosuccinate synthase | L-Aspartate + GTP + IMP → N6-(1,2-Dicarboxyethyl)-AMP + GDP + 2 H+ + Phosphate | cytosol | 6.3.4.4 | WP_019224918.1 | -
ADSL1r: Adenylsuccinate lyase | N6-(1,2-Dicarboxyethyl)-AMP ⇌ AMP + Fumarate | cytosol | 4.3.2.2 | WP_019226398.1 | -
ADSL2r: Adenylosuccinate lyase | (S)-2-[5-Amino-1-(5-phospho-D-ribosyl)imidazole-4-carboxamido]succinate ⇌ 5-Amino-1-(5-Phospho-D-ribosyl)imidazole-4-carboxamide + Fumarate | cytosol | 4.3.2.2 | WP_019226398.1 | -
AICART: Phosphoribosylaminoimidazolecarboxamide formyltransferase | 10-Formyltetrahydrofolate + 5-Amino-1-(5-Phospho-D-ribosyl)imidazole-4-carboxamide ⇌ 5-Formamido-1-(5-phospho-D-ribosyl)imidazole-4-carboxamide + 5,6,7,8-Tetrahydrofolate | cytosol | 2.1.2.3 | WP_019226403.1 | -
IMPC: IMP cyclohydrolase | H2O + IMP ⇌ 5-Formamido-1-(5-phospho-D-ribosyl)imidazole-4-carboxamide | cytosol | 3.5.4.10 | WP_019226403.1 | -
GARFT: Phosphoribosylglycinamide formyltransferase | 10-Formyltetrahydrofolate + N1-(5-Phospho-D-ribosyl)glycinamide ⇌ N2-Formyl-N1-(5-phospho-D-ribosyl)glycinamide + H+ + 5,6,7,8-Tetrahydrofolate | cytosol | 2.1.2.2 | WP_019226402.1 | -
PRFGS: Phosphoribosylformylglycinamidine synthase | ATP + N2-Formyl-N1-(5-phospho-D-ribosyl)glycinamide + L-Glutamine + H2O → ADP + 2-(Formamido)-N1-(5-phospho-D-ribosyl)acetamidine + L-Glutamate + H+ + Phosphate | cytosol | 6.3.5.3 | WP_019224605.1 | -
PRAIS: Phosphoribosylaminoimidazole synthase | ATP + 2-(Formamido)-N1-(5-phospho-D-ribosyl)acetamidine → ADP + 5-amino-1-(5-phospho-D-ribosyl)imidazole + 2 H+ + Phosphate | cytosol | 6.3.3.1 | WP_019226401.1 | -
AIRC2: Phosphoribosylaminoimidazole carboxylase | 5-amino-1-(5-phospho-D-ribosyl)imidazole + ATP + Bicarbonate → 5-phosphoribosyl-5-carboxyaminoimidazole + ADP + H+ + Phosphate | cytosol | 6.3.4.18 | WP_025205639.1 | -
AIRC3: Phosphoribosylaminoimidazole carboxylase (mutase rxn) | 5-amino-1-(5-phospho-D-ribosyl)imidazole-4-carboxylate ⇌ 5-phosphoribosyl-5-carboxyaminoimidazole | cytosol | 5.4.99.18 | WP_025205639.1 | -
ASPCT: Aspartate carbamoyltransferase | L-Aspartate + Carbamoyl phosphate → N-Carbamoyl-L-aspartate + H+ + Phosphate | cytosol | 2.1.3.2 | WP_019226893.1 | -
DHORTS: Dihydroorotase | (S)-Dihydroorotate + H2O ⇌ N-Carbamoyl-L-aspartate + H+ | cytosol | 3.5.2.3 | WP_019226892.1 | -
CTPS2: CTP synthase (glutamine) | ATP + L-Glutamine + H2O + UTP → ADP + CTP + L-Glutamate + 2 H+ + Phosphate | cytosol | 6.3.4.2 | WP_025206222.1 | -
DHORD5: Dihydroorotic acid (menaquinone-8) | (S)-Dihydroorotate + Menaquinone 8 → Menaquinol 8 + Orotate | cytosol | - | WP_019226789.1 and WP_019226790.1 | -
ORPT: Orotate phosphoribosyltransferase | Orotidine 5'-phosphate + Diphosphate ⇌ Orotate + 5-Phospho-alpha-D-ribose 1-diphosphate | cytosol | 2.4.2.10 | WP_025206023.1 | -
GLUPRT: Glutamine phosphoribosyldiphosphate amidotransferase | L-Glutamine + H2O + 5-Phospho-alpha-D-ribose 1-diphosphate → L-Glutamate + Diphosphate + 5-Phospho-beta-D-ribosylamine | cytosol | 2.4.2.14 | WP_019226400.1 | -
PRAGSr: Phosphoribosylglycinamide synthase | ATP + Glycine + 5-Phospho-beta-D-ribosylamine ⇌ ADP + N1-(5-Phospho-D-ribosyl)glycinamide + H+ + Phosphate | cytosol | 6.3.4.13 | WP_019226404.1 | -
DHORDi: Dihydoorotic acid dehydrogenase  irreversible | (S)-Dihydroorotate + O2 → Hydrogen peroxide + Orotate | cytosol | 1.3.99.11 | WP_019226789.1 and WP_019226790.1 | -
IMPD: IMP dehydrogenase | H2O + IMP + NAD+ → H+ + NADH + Xanthosine 5'-phosphate | cytosol | 1.1.1.205 | WP_019225419.1 or WP_019225752.1 | -
GMPS: GMP synthase | ATP + Ammonium + Xanthosine 5'-phosphate → AMP + GMP + 2 H+ + Diphosphate | cytosol | 6.3.5.2 | WP_019225302.1 | -
GK2: Guanylate kinase  GMPdATP | DATP + GMP ⇌ DADP + GDP | cytosol | 2.7.4.8 | WP_025206021.1 | -
GMPS2: GMP synthase | ATP + L-Glutamine + H2O + Xanthosine 5'-phosphate → AMP + L-Glutamate + GMP + 2 H+ + Diphosphate | cytosol | 6.3.5.2 | WP_019225302.1 | -
OMPDC: Orotidine-5'-phosphate decarboxylase | H+ + Orotidine 5'-phosphate → CO2 + UMP | cytosol | 4.1.1.23 | WP_019226788.1 | -
PRASCSi: Phosphoribosylaminoimidazolesuccinocarboxamide synthase | 5-amino-1-(5-phospho-D-ribosyl)imidazole-4-carboxylate + L-Aspartate + ATP → (S)-2-[5-Amino-1-(5-phospho-D-ribosyl)imidazole-4-carboxamido]succinate + ADP + H+ + Phosphate | cytosol | 6.3.2.6 | WP_019226399.1 | -